A KEGG organism pathway
Organism: Pongo pygmaeus (Bornean orangutan) (Eukaryotes > Animals > Mammals > Primates)
Derived from the reference map by orthology, which does not show that the pathway is active here.

Interactions and regulation (reference wiring, genes placed by orthology)
  CCL5 group (CCL5, CCL3, CCL8, CCL14, CCL16, CCL15, CCL23, CCL13, CCL7, 129016546 [CCL3]) activates CCR1.
  CCL15 group (CCL5, CCL15, CCL23, CCL13, CCL7, CCL24, CCL26, CCL27, CCL28, 129044661 [CCL27]) activates CCR3.
  CCL20 activates CCR6.
  CCL1 activates CCR8.
  CXCL1 group (CXCL1, CXCL6, CXCL5, CXCL8, 129035198 [CXCL1_2_3], 129035701 [CXCL1_2_3], 129035087 [IL8]) activates CXCR1.
  CXCL12 activates CXCR4/ACKR3.
  IL10 activates the complex of IL10RB + IL10RA.
  TNF activates TNFRSF1A and TNFRSF1B.
  LTA activates TNFRSF1A, LTBR, TNFRSF1B and TNFRSF14.
  TNFSF14 activates LTBR and TNFRSF14.
  CCL17/CCL22/CCL5 activates CCR4.
  CXCL6 group (CXCL1, CXCL6, CXCL5, CXCL8, PPBP, 129035198 [CXCL1_2_3], 129035701 [CXCL1_2_3], 129035087 [IL8]) activates CXCR2.
  IL6 activates IL6R.
  CCL8 group (CCL8, CCL13, CCL7, CCL2, CCL27, 129044661 [CCL27]) activates CCR2.
  CCL25 activates CCR9/ACKR4.
  IL2 activates the complex of IL2RG + IL2RB + IL2RA and the complex of IL2RG + IL2RB.
  TNFSF10 activates TNFRSF10A/TNFRSF10B and TNFRSF10C/129042344 [TNFRSF10D]/129042345 [TNFRSF10D].
  CCL3 group (CCL3, CCL5, CCL8, 129016546 [CCL3], 129016536 [CCL4], 129016547 [CCL4]) activates CCR5.
  CCL27/CCL28/129044661 [CCL27] activates CCR10.
  PF4 group (PF4, PF4V1, CXCL9, CXCL10, CXCL11, CXCL13) activates CXCR3.
  CXCL13 activates CXCR5.
  XCL1/129041435 [XCL] activates XCR1.
  IL18/IL37 activates the complex of IL18RAP + IL18R1.
  CCL19/CCL21 activates ACKR4/CCR7.
  CX3CL1 activates CX3CR1.
  IL19/IL20/IL24 activates the complex of IL20RB + IL20RA.
  IL34 activates CSF1R.
  CSF1 activates CSF1R.
  IL20/IL24 activates the complex of IL20RB + IL22RA1.

Genes
  TNF (129038427): (RefSeq) tumor necrosis factor isoform X1 [K03156]
  TNFRSF1A (129009762): tumor necrosis factor receptor superfamily member 1A [K03158]
  LTBR (129010103): lymphotoxin beta receptor TNFR superfamily member 3 [K03159]
  CXCR1 (129032076): C-X-C chemokine receptor type 1 [K04175]
  CCR1 (129033951): C-C chemokine receptor type 1 [K04176]
  CCR2 (129034016): C-C chemokine receptor type 2 [K04177]
  CCR3 (129033460): C-C chemokine receptor type 3 [K04178]
  CCR4 (129034211): C-C chemokine receptor type 4 [K04179]
  CCR5 (129033933): C-C chemokine receptor type 5 [K04180]
  CCR6 (129039387): C-C chemokine receptor type 6 [K04181]
  CCR7 (129016739): C-C chemokine receptor type 7 [K04182]
  CCR8 (129034037): C-C chemokine receptor type 8 [K04183]
  CCR9 (129033537): C-C chemokine receptor type 9 [K04184]
  CCR10 (129017290): C-C chemokine receptor type 10 [K04185]
  ACKR4 (129033592): atypical chemokine receptor 4 [K04186]
  CXCR3 (129023911): C-X-C chemokine receptor type 3 [K04188]
  CXCR4 (129031943): C-X-C chemokine receptor type 4 [K04189]
  CXCR5 (129007683): C-X-C chemokine receptor type 5 [K04190]
  CX3CR1 (129033311): CX3C chemokine receptor 1 [K04192]
  XCR1 (129033548): XC chemokine receptor 1 [K04193]
  ACKR3 (129031946): C-X-C chemokine receptor type 7 (atypical chemokine receptor 3) [K04304]
  TNFSF10 (129033824): (RefSeq) tumor necrosis factor ligand superfamily member 10 [K04721]
  TNFRSF10A (129042257): tumor necrosis factor receptor superfamily member 10A/B [K04722]
  TNFRSF10B (129042343): tumor necrosis factor receptor superfamily member 10A/B [K04722]
  CXCR2 (129032051): C-X-C chemokine receptor type 2 [K05050]
  IL6R (129018707): interleukin 6 receptor [K05055]
  IL6ST (129036604): interleukin 6 signal transducer [K05060]
  IL2RA (129006604): interleukin 2 receptor alpha [K05068]
  IL2RB (129023029): interleukin 2 receptor beta [K05069]
  IL2RG (129023894): interleukin 2 receptor gamma [K05070]
  CSF1R (129036499): (RefSeq) macrophage colony-stimulating factor 1 receptor [K05090; EC 2.7.10.1]
  IL10RA (129008168): interleukin 10 receptor alpha [K05134]
  IL10RB (129022265): interleukin 10 receptor beta [K05135]
  IL20RA (129039287): interleukin 20 receptor alpha [K05136]
  IL20RB (129033676): interleukin 20 receptor beta [K05137]
  IL22RA1 (129043653): interleukin 22 receptor alpha 1 [K05138]
  TNFRSF1B (129007588): tumor necrosis factor receptor superfamily member 1B [K05141]
  TNFRSF14 (129010034): tumor necrosis factor receptor superfamily member 14 [K05152]
  IL18R1 (129030426): interleukin 18 receptor 1 [K05173]
  IL18RAP (129030727): interleukin 18 receptor accessory protein [K05174]
  IL6 (129040398): (RefSeq) interleukin-6 isoform X1 [K05405]
  PF4 (129035586): (RefSeq) platelet factor 4 isoform X1 [K05407]
  PF4V1 (129035653): (RefSeq) platelet factor 4 variant [K05407]
  CCL3 (129016535): (RefSeq) C-C motif chemokine 3 [K05408]
  129016546: C-C motif chemokine 3-like 1 [K05408]
  CXCL9 (129035525): (RefSeq) C-X-C motif chemokine 9 [K05416]
  IL2 (129034997): (RefSeq) interleukin-2 [K05429]
  IL10 (129032072): (RefSeq) interleukin-10 [K05443]
  IL19 (129031978): (RefSeq) interleukin-19 isoform X1 [K05444]
  CSF1 (129007374): (RefSeq) macrophage colony-stimulating factor 1 [K05453]
  LTA (129038252): (RefSeq) lymphotoxin-alpha [K05468]
  TNFSF14 (129020788): (RefSeq) tumor necrosis factor ligand superfamily member 14 isoform X1 [K05477]
  IL18 (129008260): (RefSeq) interleukin-18 isoform X1 [K05482]
  IL37 (129030200): (RefSeq) LOW QUALITY PROTEIN: interleukin-37 [K05485]
  CXCL1 (129035073): growth-regulated alpha protein [K05505]
  129035198: C-X-C motif chemokine 3 [K05505]
  129035701: C-X-C motif chemokine 2 [K05505]
  CXCL6 (129035130): (RefSeq) C-X-C motif chemokine 6 [K05506]
  CXCL5 (129035252): (RefSeq) C-X-C motif chemokine 5 [K05506]
  XCL1 (129019404): (RefSeq) lymphotactin [K05507]
  129041435: lymphotactin-like isoform X1 [K05507]
  CX3CL1 (129016103): (RefSeq) fractalkine isoform X1 [K05508]
  CCL7 (129018028): (RefSeq) C-C motif chemokine 7 [K05509]
  CCL15 (129016531): (RefSeq) C-C motif chemokine 15 [K05511]
  CCL23 (129016533): (RefSeq) C-C motif chemokine 23 isoform X1 [K05511]
  CCL19 (129044658): (RefSeq) C-C motif chemokine 19 [K05512]
  CCL28 (129037407): (RefSeq) C-C motif chemokine 28 isoform X1 [K05513]
  CCL1 (129017883): (RefSeq) C-C motif chemokine 1 [K05514]
  PPBP (129035405): (RefSeq) platelet basic protein [K10029]
  129035087: interleukin-8-like [K10030]
  CXCL8 (129035726): (RefSeq) interleukin-8 [K10030]
  CXCL12 (129006249): (RefSeq) stromal cell-derived factor 1 isoform X1 [K10031]
  CXCL13 (129035207): (RefSeq) C-X-C motif chemokine 13 [K10032]
  CXCL14 (129036795): (RefSeq) C-X-C motif chemokine 14 [K10033]
  CCL5 (129017175): (RefSeq) C-C motif chemokine 5 [K12499]
  CXCL10 (129035530): (RefSeq) C-X-C motif chemokine 10 [K12671]
  CXCL11 (129035531): (RefSeq) C-X-C motif chemokine 11 [K12672]
  129016536: C-C motif chemokine 4 isoform X1 [K12964]
  129016547: C-C motif chemokine 4 [K12964]
  CCL25 (129019494): (RefSeq) C-C motif chemokine 25 isoform X1 [K13072]
  CCL2 (129018027): C-C motif chemokine 2 isoform X1 [K14624]
  CCL20 (129031672): (RefSeq) C-C motif chemokine 20 isoform X1 [K14625]
  CCL21 (129044657): (RefSeq) C-C motif chemokine 21 isoform X1 [K16062]
  CCL13 (129017715): (RefSeq) C-C motif chemokine 13 [K16595]
  CCL8 (129017634): (RefSeq) C-C motif chemokine 8 [K16596]
  129044661: uncharacterized protein LOC129044661 [K16598]
  CCL27 (129044662): (RefSeq) C-C motif chemokine 27 [K16598]
  CCL17 (129016104): (RefSeq) C-C motif chemokine 17 [K21083]
  CCL14 (129016532): (RefSeq) C-C motif chemokine 14 [K21092]
  CCL16 (129016530): (RefSeq) C-C motif chemokine 16 [K21093]
  CCL18 (129016534): (RefSeq) C-C motif chemokine 18 [K21094]
  CCL22 (129016102): (RefSeq) C-C motif chemokine 22 isoform X2 [K21095]
  CCL26 (129041203): (RefSeq) C-C motif chemokine 26 [K21096]
  CCL24 (129041202): (RefSeq) C-C motif chemokine 24 [K21097]
  IL34 (129015571): (RefSeq) interleukin-34 isoform X1 [K22633]
  IL20 (129031897): (RefSeq) interleukin-20 [K22667]
  IL24 (129031687): (RefSeq) interleukin-24 isoform X1 [K22668]
  TNFRSF10C (129042347): tumor necrosis factor receptor superfamily member 10C [K22701]
  129042344: tumor necrosis factor receptor superfamily member 10D [K22702]
  129042345: tumor necrosis factor receptor superfamily member 10D [K22702]

This pathway is Viral protein interaction with cytokine and cytokine receptor - Pongo pygmaeus (Bornean orangutan).
KEGG pathway ppyg04061
Class: Environmental Information Processing > Signaling molecules and interaction
